Organism: Kluyvera georgiana ATCC 51603. Proteins placed by automatic annotation (unreviewed entries).

Member: glycerol-3-phosphate dehydrogenase [NAD(P)(+)] (EC 1.1.1.94); glycerol-3-phosphate dehydrogenase (NAD(+)) (EC 1.1.1.8). Genes: gpsA (M989_00297, A0A1B7K7N4)
  sn-glycerol 3-phosphate + NAD(+) = dihydroxyacetone phosphate + NADH + H(+) [RHEA:11092]
  sn-glycerol 3-phosphate + NADP(+) = dihydroxyacetone phosphate + NADPH + H(+) [RHEA:11096]

Pathway: glycerophospholipid metabolism (membrane lipid metabolism) in Kluyvera georgiana ATCC 51603.
